Organism: Bordetella flabilis. Proteins placed by automatic annotation (unreviewed entries).

Sub-pathway: 7,8-dihydroneopterin triphosphate from GTP
Step 1 of 1: GTP cyclohydrolase I (EC 3.5.4.16). Genes: folE2 (BAU07_08920, A0A193GCN4), folE (BAU07_17580, A0A193GGG2)
  GTP + H2O = 7,8-dihydroneopterin 3'-triphosphate + formate + H(+) [RHEA:17473]

Pathway: 7,8-dihydroneopterin triphosphate biosynthesis (cofactor biosynthesis) in Bordetella flabilis.
